MapMan bin: Chromatin organisation > post-translational histone modification > histone lysine methylation > class-I histone methyltransferase activities > PRC2 histone methylation complex > VRN/FIS/EMF core subcomplexes > component FIE
Species: Petunia axillaris
Database: MapMan bin assignment (PLAZA 5.0)
Identifier: 12.3.3.2.1.1.2
Parent bin: Chromatin organisation > post-translational histone modification > histone lysine methylation > class-I histone methyltransferase activities > PRC2 histone methylation complex > VRN/FIS/EMF core subcomplexes

Genes assigned to this bin (1):
- Peaxi162Scf01086g00145
